Gut microbiome atlas model msp_1997: Histidine metabolism
Organism: unclassified Ruminococcaceae (metagenomic species pangenome msp_1997)
6 reactions.
The model file names no subsystems; reactions are grouped by the subsystem or pathway that their identifiers have in BiGG, VMH, KEGG or MetaCyc, so a group may be only a fragment of its pathway.

- ATP + PRPP → PPi + Phosphoribosyl-ATP in the cytosol. 1-(5-Phospho-D-ribosyl)-ATP:pyrophosphate phosphoribosyl-transferase (EC 2.4.2.17), no gene assigned.
- H2O + L-histidinol-phosphate → Phosphate + H+ + L-Histidinol in the cytosol. L-Histidinol-phosphate phosphohydrolase (EC 3.1.3.15), no gene assigned.
- 2-Oxoglutarate + L-histidinol-phosphate ⇌ L-Glutamate + imidazole acetol-phosphate in the cytosol. 5-Amino-2-oxopentanoate:2-oxoglutarate aminotransferase (EC 2.6.1.9), no gene assigned.
- phosphoribosylformiminoaicar-phosphate ⇌ phosphoribulosylformimino-AICAR-phosphate in the cytosol. N-(5'-Phospho-D-ribosylformimino)-5-amino-1- (EC 5.3.1.16), no gene assigned.
- L-Glutamine + phosphoribulosylformimino-AICAR-phosphate → L-Glutamate + H+ + D-erythro-imidazol-glycerol-phosphate + AICAR in the cytosol. Imidazole-glycerol-3-phosphate synthase (EC 2.4.2.-, 4.1.3.-, 4.3.2.10), no gene assigned.
- D-erythro-imidazol-glycerol-phosphate → H2O + imidazole acetol-phosphate in the cytosol. D-erythro-1-(Imidazol-4-yl)glycerol 3-phosphate hydro-lyase (EC 4.2.1.19), no gene assigned.